MapMan bin: Cell wall organisation > hemicellulose > heteromannan
Species: Solanum tuberosum
Database: MapMan bin assignment (PLAZA 5.0)
Identifier: 21.2.3
Parent bin: Cell wall organisation > hemicellulose
Child terms with annotated genes: Cell wall organisation > hemicellulose > heteromannan > biosynthesis (19); Cell wall organisation > hemicellulose > heteromannan > modification and degradation (16)

Cell wall organisation > hemicellulose > heteromannan > biosynthesis (19):
- LOC102578162 (glucomannan 4-beta-mannosyltransferase 9-like)
- LOC102579018 (uncharacterized protein At1g04910-like)
- LOC102579864 (cellulose synthase-like protein D1)
- LOC102581411 (cellulose synthase-like protein D3)
- LOC102583574 (cellulose synthase-like protein D5)
- LOC102583679 (cellulose synthase-like protein D2)
- LOC102588764 (putative glycosyltransferase 7)
- LOC102588915 (cellulose synthase-like protein D3)
- LOC102590208 (glucomannan 4-beta-mannosyltransferase 2)
- LOC102593751 (cellulose synthase-like protein D4)
- LOC102596035 (glucomannan 4-beta-mannosyltransferase 9)
- LOC102596604 (glucomannan 4-beta-mannosyltransferase 9-like)
- LOC102598153 (glucomannan 4-beta-mannosyltransferase 2-like)
- LOC102605616 (cellulose synthase-like protein D4)
- LOC102606164 (uncharacterized protein At1g04910-like)
- PGSC0003DMG400009088
- PGSC0003DMG400019895
- PGSC0003DMG400023381
- PGSC0003DMG400035299

Cell wall organisation > hemicellulose > heteromannan > modification and degradation (16):
LOC102588957, LOC102589884, LOC102591414, LOC102592832, LOC102595082, LOC102597875, LOC102602318, PGSC0003DMG400003695, PGSC0003DMG400015313, PGSC0003DMG400015316, PGSC0003DMG400015357, PGSC0003DMG400033125, PGSC0003DMG400039819, PGSC0003DMG400042371, PGSC0003DMG400043330, PGSC0003DMG400044667
